Arginine biosynthesis - Williamsia herbipolensis
KEGG pathway whr00220
Organism: Williamsia herbipolensis (Prokaryotes > Bacteria > Actinomycetota > Williamsia)
The steps and any description are KEGG's general ones. This genome's genes are matched to them by orthology.
Class: Metabolism > Amino acid metabolism

## Ornithine biosynthesis, glutamate => ornithine (module M00028, complete in this genome)
1) L-Glutamate => N-Acetyl-L-glutamate. Acetyl-CoA + L-Glutamate <=> CoA + N-Acetyl-L-glutamate (R00259, EC 2.3.1.1). Catalysed by amino-acid N-acetyltransferase: OG579_01120; glutamate N-acetyltransferase / amino-acid N-acetyltransferase: argJ (OG579_03625); N-acetylglutamate synthase: OG579_16310.
2) N-Acetyl-L-glutamate => N-Acetyl-L-glutamate 5-phosphate. ATP + N-Acetyl-L-glutamate <=> ADP + N-Acetyl-L-glutamate 5-phosphate (R02649, EC 2.7.2.8). Catalysed by acetylglutamate kinase: argB (OG579_03620).
3) N-Acetyl-L-glutamate 5-phosphate => N-Acetyl-L-glutamate 5-semialdehyde. N-Acetyl-L-glutamate 5-semialdehyde + Orthophosphate + NADP+ <=> N-Acetyl-L-glutamate 5-phosphate + NADPH + H+ (R03443, EC 1.2.1.38). Catalysed by N-acetyl-gamma-glutamyl-phosphate reductase: argC (OG579_03630).
4) N-Acetyl-L-glutamate 5-semialdehyde => N-Acetylornithine. N-Acetylornithine + 2-Oxoglutarate <=> N-Acetyl-L-glutamate 5-semialdehyde + L-Glutamate (R02283, EC 2.6.1.11). Catalysed by acetylornithine/N-succinyldiaminopimelate aminotransferase: OG579_03615.
5) N-Acetylornithine => L-Ornithine. N-Acetylornithine + H2O <=> Acetate + L-Ornithine (R00669, EC 3.5.1.16). Catalysed by acetylornithine deacetylase: OG579_09895. Alternatively: N-Acetylornithine + L-Glutamate <=> L-Ornithine + N-Acetyl-L-glutamate (R02282, EC 2.3.1.35). Catalysed by glutamate N-acetyltransferase / amino-acid N-acetyltransferase: argJ.

## Arginine biosynthesis, ornithine => arginine (module M00844, complete in this genome)
1) Carbamoyl phosphate + L-Ornithine => L-Citrulline. Carbamoyl phosphate + L-Ornithine <=> Orthophosphate + L-Citrulline (R01398, EC 2.1.3.3). Catalysed by ornithine carbamoyltransferase: argF (OG579_03610).
2) L-Citrulline + L-Aspartate => N-(L-Arginino)succinate. ATP + L-Citrulline + L-Aspartate <=> AMP + Diphosphate + N-(L-Arginino)succinate (R01954, EC 6.3.4.5). Catalysed by argininosuccinate synthase: OG579_03600.
3) N-(L-Arginino)succinate => L-Arginine + Fumarate. N-(L-Arginino)succinate <=> Fumarate + L-Arginine (R01086, EC 4.3.2.1). Catalysed by argininosuccinate lyase: argH (OG579_03595).

## Ornithine-ammonia cycle (module M00978, partly present)
1) Ammonia => L-Glutamine. ATP + L-Glutamate + Ammonia <=> ADP + Orthophosphate + L-Glutamine (R00253, EC 6.3.1.2). Catalysed by glutamine synthetase: OG579_19425, glnA (OG579_04625), glnA (OG579_04655), OG579_08070.
2) L-Glutamine => Carbamoyl phosphate. 2 ATP + L-Glutamine + HCO3- + H2O <=> 2 ADP + Orthophosphate + L-Glutamate + Carbamoyl phosphate (R00575, EC 6.3.5.5). Catalysed by carbamoyl-phosphate synthase large subunit: carB (OG579_01835); carbamoyl-phosphate synthase small subunit: carA (OG579_01830).
3) Carbamoyl phosphate => L-Citrulline. Reaction R01398 (argF), as in step 1 of module M00844.
4) L-Citrulline => N-(L-Arginino)succinate. Reaction R01954 (OG579_03600), as in step 2 of module M00844.
5) N-(L-Arginino)succinate => L-Arginine. Reaction R01086 (argH), as in step 3 of module M00844.
6) L-Arginine => CO2 + Ammonia. Reaction R13308. No gene is listed for this step.

## Further reactions
* N-Acetyl-L-citrulline => L-Citrulline. N-Acetyl-L-citrulline + H2O <=> Acetate + L-Citrulline (R09107, EC 3.5.1.16). Catalysed by acetylornithine deacetylase: OG579_09895.
* L-Glutamate <=> Ammonia. L-Glutamate + NAD+ + H2O <=> 2-Oxoglutarate + Ammonia + NADH + H+ (R00243, EC 1.4.1.2). Catalysed by glutamate dehydrogenase: OG579_00330.
* L-Arginine <=> L-Citrulline. L-Arginine + H2O <=> L-Citrulline + Ammonia (R00552, EC 3.5.3.6). Catalysed by arginine deiminase: arcA (OG579_20205).
* L-Glutamine => Ammonia. L-Glutamine + H2O <=> L-Glutamate + Ammonia (R00256, EC 3.5.1.2, 6.3.5.5). Catalysed by glutaminase: glsA (OG579_00020); carbamoyl-phosphate synthase large subunit: carB; carbamoyl-phosphate synthase small subunit: carA; phosphoribosylformylglycinamidine synthase subunit PurQ / glutaminase: purQ (OG579_17365).
* Urea <=> Urea-1-carboxylate. ATP + Urea + HCO3- <=> ADP + Orthophosphate + Urea-1-carboxylate (R00774, EC 6.3.4.6). Catalysed by urea/guanidine carboxylase: OG579_09420.
* Urea-1-carboxylate => CO2. Urea-1-carboxylate + H2O <=> 2 CO2 + 2 Ammonia (R00005, EC 3.5.1.54). Catalysed by allophanate hydrolase: atzF (OG579_09415), OG579_12620.
* Urea => Ammonia + HCO3-. Urea + 2 H2O <=> HCO3- + 2 Ammonia (R13420, EC 3.5.1.5). Catalysed by urease subunit alpha: OG579_03120; urease subunit beta: OG579_03125; urease subunit gamma: OG579_03130.
* 2-Oxoglutarate => L-Glutamate. L-Alanine + 2-Oxoglutarate <=> Pyruvate + L-Glutamate (R00258, EC 2.6.1.2). Catalysed by alanine-synthesizing transaminase: OG579_10180.

## Modules complete in this genome
* Ornithine biosynthesis, glutamate => ornithine (M00028)
* Arginine biosynthesis, ornithine => arginine (M00844)
